Heme O biosynthesis in Pseudomonas karstica

Class: Porphyrin-containing compound metabolism. Proteins placed by automatic annotation (unreviewed entries).

Sub-pathway: heme O from protoheme
Step 1 of 1: heme o synthase (EC 2.5.1.141). Genes: cyoE (GIR22_01255, A0A7X2RMP1), cyoE (GIR22_12285, A0A7X2RTZ2)
  heme b + (2E,6E)-farnesyl diphosphate + H2O = Fe(II)-heme o + diphosphate [RHEA:28070]
